# Redox homeostasis > enzymatic reactive oxygen scavenging > superoxide dismutase activities > manganese superoxide dismutase (MSD)

Organism: Erigeron canadensis
Source: MapMan bin assignment (PLAZA 5.0)

Genes assigned to this bin (2):
- ECA238G4669
- ECA233G6173

Identifier: 10.2.1.2
Parent bin: Redox homeostasis > enzymatic reactive oxygen scavenging > superoxide dismutase activities
